# Glycosaminoglycan biosynthesis - chondroitin sulfate / dermatan sulfate - Anopheles funestus (African malaria mosquito)
KEGG pathway afun00532
Organism: Anopheles funestus (African malaria mosquito) (Eukaryotes > Animals > Insects > Diptera)
The steps and any description are KEGG's general ones. This genome's genes are matched to them by orthology.
Class: Metabolism > Glycan biosynthesis and metabolism

Glycosaminoglycan biosynthesis, linkage tetrasaccharide (module M00057, complete in this genome):
(1) [Protein]-L-serine => (Xyl)1 (Ser)1. UDP-D-xylose + [Protein]-L-serine <=> UDP + G00154 (R05925, EC 2.4.2.26). Catalysed by protein xylosyltransferase: oxt (125768002).
(2) (Xyl)1 (Ser)1 => (Gal)1 (Xyl)1 (Ser)1. UDP-D-galactose + G00154 <=> UDP + G00155 (R05926, EC 2.4.1.133). Catalysed by xylosylprotein 4-beta-galactosyltransferase: beta4GalT7 (125766610).
(3) (Gal)1 (Xyl)1 (Ser)1 => (Gal)2 (Xyl)1 (Ser)1. UDP-D-galactose + G00155 <=> UDP + G00156 (R05927, EC 2.4.1.134). Catalysed by galactosylxylosylprotein 3-beta-galactosyltransferase: beta3GalTII (125763950).
(4) (Gal)2 (Xyl)1 (Ser)1 => (Gal)2 (GlcA)1 (Xyl)1 (Ser)1. UDP-D-glucuronate + G00156 <=> UDP + G00157 (R05928, EC 2.4.1.135). Catalysed by galactosylgalactosylxylosylprotein 3-beta-glucuronosyltransferase 3: GlcAT-I (125775077).

Glycosaminoglycan biosynthesis, chondroitin sulfate backbone (module M00058, complete in this genome):
(1) (Gal)2 (GlcA)1 (Xyl)1 (Ser)1 => (Gal)2 (GalNAc)1 (GlcA)1 (Xyl)1 (Ser)1. UDP-N-acetyl-D-galactosamine + G00157 <=> UDP + G00158 (R05929, EC 2.4.1.174). Catalysed by chondroitin sulfate N-acetylgalactosaminyltransferase 1/2: Csgalnact (125767271).
(2) (Gal)2 (GalNAc)1 (GlcA)1 (Xyl)1 (Ser)1 => (Gal)2 (GalNAc)1 (GlcA)2 (Xyl)1 (Ser)1. UDP-D-glucuronate + G00158 <=> UDP + G00159 (R05931, EC 2.4.1.226). Catalysed by chondroitin polymerizing factor: Chpf (125772628); chondroitin sulfate synthase: Chsy (125771838).
(3) (Gal)2 (GalNAc)1 (GlcA)2 (Xyl)1 (Ser)1 => (Gal)2 (GalNAc)2 (GlcA)2 (Xyl)1 (Ser)1. UDP-N-acetyl-D-galactosamine + G00159 <=> UDP + G00160 (R05932, EC 2.4.1.175). Catalysed by chondroitin polymerizing factor: Chpf; chondroitin sulfate synthase: Chsy.

Other genes on the map:
- 125760818: carbohydrate sulfotransferase 11 [K01017; EC 2.8.2.5]

Modules complete in this genome:
- Glycosaminoglycan biosynthesis, linkage tetrasaccharide (M00057)
- Glycosaminoglycan biosynthesis, chondroitin sulfate backbone (M00058)
